Organism: Chinchilla lanigera
Source: Rat Genome Database Pathway Ontology annotations
Evidence codes: ISO sequence orthology

Genes annotated directly (8):
- Nmrk2 (nicotinamide riboside kinase 2): ISO PMID:20007326
- Nmnat3 (nicotinamide nucleotide adenylyltransferase 3): ISO PMID:20007326
- Nmnat2 (nicotinamide nucleotide adenylyltransferase 2): ISO PMID:20007326
- Naprt (nicotinate phosphoribosyltransferase): ISO PMID:20007326
- Nmrk1 (nicotinamide riboside kinase 1): ISO PMID:20007326
- Nmnat1 (nicotinamide nucleotide adenylyltransferase 1): ISO PMID:20007326
- Nampt (nicotinamide phosphoribosyltransferase): ISO PMID:20007326
- Nadsyn1 (NAD synthetase 1): ISO PMID:20007326

Pathway: nicotinamide adenine dinucleotide biosynthesis, the salvage pathway
Those metabolic reactions involved in the synthesis of nicotinamide adenine dinucleotide (NAD) from precursors such as nicotinamide, nicotinic acid or nicotinamide riboside, collectively known as vitamin B3 or niacin.
Identifier: PW:0001375
Synonyms: NAD biosynthesis, the salvage pathway
Parent terms: is a nicotinamide adenine dinucleotide biosynthetic pathway
